Organism: Arabidopsis thaliana
Source: MapMan bin assignment (PLAZA 5.0)

Scaffold nucleoporin (1):
- SAR1

Scaffold nucleoporin (1):
HOS1

Scaffold nucleoporin (1):
AT3G14120

Scaffold nucleoporin (1):
- AT2G05120 (Nucleoporin, Nup133/Nup155-like protein)

Scaffold nucleoporin (1):
SAR3

Scaffold nucleoporin (1):
AT4G32910

Scaffold nucleoporin (1):
- AT4G30840 (Transducin/WD40 repeat-like superfamily protein)

Scaffold nucleoporin (1):
SEH1H

Scaffold nucleoporin (1):
AT3G56900

Scaffold nucleoporin (1):
RAE1

MapMan bin: Protein translocation > nucleus > nucleocytoplasmic transport > nuclear pore complex (NPC) > outer ring
Identifier: 23.5.1.1.1
Parent bin: Protein translocation > nucleus > nucleocytoplasmic transport > nuclear pore complex (NPC)
Child terms with annotated genes: Protein translocation > nucleus > nucleocytoplasmic transport > nuclear pore complex (NPC) > outer ring > scaffold nucleoporin (NUP160) (1); Protein translocation > nucleus > nucleocytoplasmic transport > nuclear pore complex (NPC) > outer ring > scaffold nucleoporin (ELYS) (1); Protein translocation > nucleus > nucleocytoplasmic transport > nuclear pore complex (NPC) > outer ring > scaffold nucleoporin (NUP107) (1); Protein translocation > nucleus > nucleocytoplasmic transport > nuclear pore complex (NPC) > outer ring > scaffold nucleoporin (NUP133) (1); Protein translocation > nucleus > nucleocytoplasmic transport > nuclear pore complex (NPC) > outer ring > scaffold nucleoporin (NUP96/MOS3) (1); Protein translocation > nucleus > nucleocytoplasmic transport > nuclear pore complex (NPC) > outer ring > scaffold nucleoporin (NUP75/85) (1); Protein translocation > nucleus > nucleocytoplasmic transport > nuclear pore complex (NPC) > outer ring > scaffold nucleoporin (NUP43) (1); Protein translocation > nucleus > nucleocytoplasmic transport > nuclear pore complex (NPC) > outer ring > scaffold nucleoporin (SEH1) (1); Protein translocation > nucleus > nucleocytoplasmic transport > nuclear pore complex (NPC) > outer ring > scaffold nucleoporin (ALADIN) (1); Protein translocation > nucleus > nucleocytoplasmic transport > nuclear pore complex (NPC) > outer ring > scaffold nucleoporin (RAE1) (1)
